One subsystem of EMBL GEMs Pectobacterium carotovorum subsp carotovorum PC1, a genome-scale metabolic model of Pectobacterium carotovorum subsp carotovorum PC1: 61 reactions and 48 genes.
The model file names no subsystems; reactions are grouped by the subsystem or pathway that their identifiers have in BiGG, VMH, KEGG or MetaCyc, so a group may be only a fragment of its pathway.

- Undecaprenyl-diphospho N-acetylglucosamine-N-acetylmannosaminuronate-N-acetamido-4,6-dideoxy-D-galactose [cytosol] -> Undecaprenyl-diphospho N-acetylglucosamine-N-acetylmannosaminuronate-N-acetamido-4,6-dideoxy-D-galactose [periplasm]. Enterobacterial common antigen transferase (flippase, cytoplasm to periplasm), encoded by WP_015842098.1.
- 2 Undecaprenyl-diphospho N-acetylglucosamine-N-acetylmannosaminuronate-N-acetamido-4,6-dideoxy-D-galactose -> (enterobacterial common antigen)x2 undecaprenyl-diphosphate + H+ + Undecaprenyl diphosphate in the periplasm. Enterobacterial common antigen polymerase (periplasm), encoded by WP_015842096.1 and WP_015842104.1.
- (enterobacterial common antigen)x2 undecaprenyl-diphosphate + Undecaprenyl-diphospho N-acetylglucosamine-N-acetylmannosaminuronate-N-acetamido-4,6-dideoxy-D-galactose -> (enterobacterial common antigen)x3 undecaprenyl-diphosphate + H+ + Undecaprenyl diphosphate in the periplasm. Enterobacterial common antigen polymerase (periplasm), encoded by WP_015842096.1 and WP_015842104.1.
- (enterobacterial common antigen)x3 undecaprenyl-diphosphate + Undecaprenyl-diphospho N-acetylglucosamine-N-acetylmannosaminuronate-N-acetamido-4,6-dideoxy-D-galactose -> (enterobacterial common antigen)x4 undecaprenyl-diphosphate + H+ + Undecaprenyl diphosphate in the periplasm. Enterobacterial common antigen polymerase (periplasm), encoded by WP_015842096.1 and WP_015842104.1.
- Core oligosaccharide lipid A + (enterobacterial common antigen)x4 undecaprenyl-diphosphate -> (enterobacterial common antigen)x4 core oligosaccharide lipid A + H+ + Undecaprenyl diphosphate in the periplasm. Enterobacterial common antigen (x4) O-antigen ligase (periplasm), no gene assigned.
- ATP [cytosol] + H2O [cytosol] + (enterobacterial common antigen)x4 core oligosaccharide lipid A [periplasm] -> ADP [cytosol] + H+ [cytosol] + Phosphate [cytosol] + (enterobacterial common antigen)x4 core oligosaccharide lipid A [extracellular space]. Enterobacterial common antigen (x4) core oligosaccharide lipid A transport via ABC system (periplasm to extracellular), encoded by lptB [WP_010296638_1] and WP_012772997.1 and WP_012772998.1 and WP_012773102.1 and WP_012773103.1.
- Core oligosaccharide lipid A + Undecaprenyl diphosphate -> Core oligosaccharide lipid A diphosphate + Undecaprenyl phosphate in the periplasm. Lipid A core kinase (periplasm), encoded by WP_015839908.1.
- ATP [cytosol] + H2O [cytosol] + Core oligosaccharide lipid A diphosphate [periplasm] -> ADP [cytosol] + H+ [cytosol] + Phosphate [cytosol] + Core oligosaccharide lipid A diphosphate [extracellular space]. Core oligosaccharide lipid A diphosphate transport via ABC system (periplasm to extracellular), encoded by lptB [WP_010296638_1] and WP_012772997.1 and WP_012772998.1 and WP_012773102.1 and WP_012773103.1.
- Undecaprenyl phosphate [periplasm] -> Undecaprenyl phosphate [cytosol]. Undecaprenyl phosphate transport (cytoplasm to periplasm), no gene assigned.
- Undecaprenyl phosphate + Uridine 5''-diphospho-{beta}-4-deoxy-4-formamido-L-arabinose -> Undecaprenyl phosphate-4-amino-4-formyl-L-arabinose + UDP in the cytosol. Undecaprenyl phosphate-L-Ara4FN transferase, encoded by WP_015841106.1 or WP_015842360.1.
- H2O + Undecaprenyl phosphate-4-amino-4-formyl-L-arabinose -> Formate + Undecaprenyl phosphate-4-amino-4-deoxy-L-arabinose in the cytosol. Undecaprenyl phosphate-L-Ara4FN formylase, encoded by WP_015841104.1.
- Undecaprenyl phosphate-4-amino-4-deoxy-L-arabinose [cytosol] -> Undecaprenyl phosphate-4-amino-4-deoxy-L-arabinose [periplasm]. Transport (cytoplasm to periplasm), encoded by WP_015841101.1 and WP_015841102.1.
- Core oligosaccharide lipid A + Undecaprenyl phosphate-4-amino-4-deoxy-L-arabinose -> 4-Amino-4-deoxy-L-arabinose modified core oligosaccharide lipid A + Undecaprenyl phosphate in the periplasm. 4-amino-4-deoxy-L-arabinotransferase (LPS lipid A modification, periplasmic face of membrane)), encoded by WP_015841103.1.
- ATP [cytosol] + H2O [cytosol] + 4-Amino-4-deoxy-L-arabinose modified core oligosaccharide lipid A [periplasm] -> ADP [cytosol] + H+ [cytosol] + Phosphate [cytosol] + 4-Amino-4-deoxy-L-arabinose modified core oligosaccharide lipid A [extracellular space]. Arabinose modified core oligosaccharide lipid A transport via ABC system (periplasm to extracellular), encoded by lptB [WP_010296638_1] and WP_012772997.1 and WP_012772998.1 and WP_012773102.1 and WP_012773103.1.
- ATP [cytosol] + H2O [cytosol] + KDO(2)-lipid IV(A) [periplasm] -> ADP [cytosol] + H+ [cytosol] + Phosphate [cytosol] + KDO(2)-lipid IV(A) [extracellular space]. KDO(2)-lipid IV A transport via ABC system (periplasm to extracellular), encoded by lptB [WP_010296638_1] and WP_012772997.1 and WP_012772998.1 and WP_012773102.1 and WP_012773103.1.
- D-Arabinose 5-phosphate + H2O + Phosphoenolpyruvate -> 3-Deoxy-D-manno-octulosonate 8-phosphate + Phosphate in the cytosol. 3-deoxy -D-manno-octulosonic -acid 8-phosphate synthase (EC 2.5.1.55), encoded by WP_015840341.1.
- H2O + 3-Deoxy-D-manno-octulosonate 8-phosphate -> 3-Deoxy-D-manno-2-octulosonate + Phosphate in the cytosol. 3-deoxy-manno-octulosonate-8-phosphatase (EC 3.1.3.45), encoded by WP_012772999.1.
- CTP + 3-Deoxy-D-manno-2-octulosonate -> CMP-3-deoxy-D-manno-octulosonate + Diphosphate in the cytosol. 3-deoxy-manno-octulosonate cytidylyltransferase (EC 2.7.7.38), encoded by WP_015840021.1.
- CMP-3-deoxy-D-manno-octulosonate + 2,3,2'3'-Tetrakis(beta-hydroxymyristoyl)-D-glucosaminyl-1,6-beta-D-glucosamine 1,4'-bisphosphate -> CMP + H+ + KDO-lipid IV(A) in the cytosol. 3-deoxy-D-manno-octulosonic acid transferase (EC 2.4.99.12), encoded by WP_015842185.1.
- CMP-3-deoxy-D-manno-octulosonate + KDO-lipid IV(A) -> CMP + H+ + KDO(2)-lipid IV(A) in the cytosol. 3-deoxy-D-manno-octulosonic acid transferase (EC 2.4.99.13), encoded by WP_015842185.1.
- Dodecanoyl-ACP (n-C12:0ACP) + KDO(2)-lipid IV(A) -> Acyl carrier protein + KDO(2)-lipid IV(A) with laurate in the cytosol. Endotoxin Synthesis (lauroyl transferase) (EC 2.3.1.241), encoded by WP_015840727.1.
- (R)-3-Hydroxytetradecanoyl-[acyl-carrier protein] + UDP-N-acetyl-D-glucosamine <-> Acyl carrier protein + UDP-3-O-(3-hydroxytetradecanoyl)-N-acetylglucosamine in the cytosol. UDP-N-acetylglucosamine acyltransferase (EC 2.3.1.129), encoded by WP_012773641.1 or (acpP [WP_005970506_1] and WP_012773641.1).
- H2O + UDP-3-O-(3-hydroxytetradecanoyl)-N-acetylglucosamine -> Acetate + UDP-3-O-(3-hydroxytetradecanoyl)-D-glucosamine in the cytosol. UDP-3-O-acetylglucosamine deacetylase (EC 3.5.1.108), encoded by WP_039490971.1.
- (R)-3-Hydroxytetradecanoyl-[acyl-carrier protein] + UDP-3-O-(3-hydroxytetradecanoyl)-D-glucosamine -> Acyl carrier protein + H+ + UDP-2,3-bis(3-hydroxytetradecanoyl)glucosamine in the cytosol. UDP-3-O-(3-hydroxymyristoyl)glucosamine acyltransferase (EC 2.3.1.191), encoded by WP_012773639.1.
- 2,3-Bis(3-hydroxytetradecanoyl)-beta-D-glucosaminyl 1-phosphate + UDP-2,3-bis(3-hydroxytetradecanoyl)glucosamine -> H+ + Lipid A Disaccharide + UDP in the cytosol. Lipid A disaccaride synthase (EC 2.4.1.182), encoded by WP_012773642.1.
- ATP + Lipid A Disaccharide -> ADP + H+ + 2,3,2'3'-Tetrakis(beta-hydroxymyristoyl)-D-glucosaminyl-1,6-beta-D-glucosamine 1,4'-bisphosphate in the cytosol. Tetraacyldisaccharide 4'kinase (EC 2.7.1.130), encoded by WP_015840019.1.
- H2O + UDP-2,3-bis(3-hydroxytetradecanoyl)glucosamine -> 2 H+ + 2,3-Bis(3-hydroxytetradecanoyl)-beta-D-glucosaminyl 1-phosphate + UMP in the cytosol. UDP-sugar hydrolase (EC 3.6.1.54), encoded by WP_015839374.1 or WP_015841115.1.
- KDO(2)-lipid IV(A) with laurate + Myristoyl-ACP (n-C14:0ACP) -> Acyl carrier protein + KDO(2)-lipid (A) in the cytosol. Endotoxin Synthesis (myristoyl transferase) (EC 2.3.1.243), encoded by WP_015840074.1.
- ADP-L-glycero-D-manno-heptose + KDO(2)-lipid (A) -> ADP + H+ + Heptosyl-kdo2-lipidA in the cytosol. Heptosyltransferase I (LPS core synthesis) (EC 2.4), encoded by WP_015842181.1.
- ADP-L-glycero-D-manno-heptose + Heptosyl-kdo2-lipidA -> ADP + H+ + Heptosyl-heptosyl-kdo2-lipidA in the cytosol. Heptosyltransferase II (LPS core synthesis) (EC 2), encoded by WP_015842180.1.
- ATP + Heptosyl-heptosyl-kdo2-lipidA -> ADP + H+ + Phospho-heptosyl-heptosyl-kdo2-lipidA in the cytosol. LPS heptose kinase I (LPS core synthesis), no gene assigned.
- ADP-L-glycero-D-manno-heptose + Phospho-heptosyl-heptosyl-kdo2-lipidA -> ADP + H+ + Heptosyl-phospho-heptosyl-heptosyl-kdo2-lipidA in the cytosol. Heptosyltransferase III (LPS core synthesis), encoded by WP_015842187.1.
- ATP + Heptosyl-phospho-heptosyl-heptosyl-kdo2-lipidA -> ADP + H+ + Phospho-heptosyl-phospho-heptosyl-heptosyl-kdo2-lipidA in the cytosol. LPS heptose kinase II (LPS core synthesis), no gene assigned.
- CMP-3-deoxy-D-manno-octulosonate + Phospho-heptosyl-phospho-heptosyl-heptosyl-kdo2-lipidA -> CMP + H+ + Kdo-phospho-heptosyl-phospho-heptosyl-heptosyl-kdo2-lipidA in the cytosol. 3-deoxy-D-manno-octulosonic acid transferase III (LPS core biosynthesis), no gene assigned.
- DTDP-L-rhamnose + Kdo-phospho-heptosyl-phospho-heptosyl-heptosyl-kdo2-lipidA -> DTDP + H+ + Inner core oligosaccharide lipid A (E coli) in the cytosol. Rhamnosyltransferase I (LPS core biosynthesis), no gene assigned.
- Inner core oligosaccharide lipid A (E coli) + UDPglucose -> Glucosyl-inner core oligosaccharide lipid A + H+ + UDP in the cytosol. Glucosyltransferase I (LPS core synthesis), no gene assigned.
- Glucosyl-inner core oligosaccharide lipid A + UDPglucose -> Galactosyl-glucosyl-inner core oligosaccharide lipid A + H+ + UDP in the cytosol. Galactosyltransferase I (LPS core synthesis), no gene assigned.
- Galactosyl-glucosyl-inner core oligosaccharide lipid A + UDPglucose -> Glucosyl-galactosyl-glucosyl-inner core oligosaccharide lipid A + H+ + UDP in the cytosol. Glucosyltransferase II (LPS core synthesis), no gene assigned.
- Glucosyl-galactosyl-glucosyl-inner core oligosaccharide lipid A + UDPglucose -> Glucosyl-glucosyl-galactosyl-glucosyl-inner core oligosaccharide lipid A + H+ + UDP in the cytosol. Glucosyltransferase III (LPS core synthesis), encoded by WP_015839935.1 or WP_015841818.1.
- ADP-L-glycero-D-manno-heptose + Glucosyl-glucosyl-galactosyl-glucosyl-inner core oligosaccharide lipid A -> ADP + Core oligosaccharide lipid A + H+ in the cytosol. Heptosyltransferase IV (LPS core synthesis) (EC 2.4.1.56), no gene assigned.
- ATP [cytosol] + Core oligosaccharide lipid A [cytosol] + H2O [cytosol] -> ADP [cytosol] + H+ [cytosol] + Phosphate [cytosol] + Core oligosaccharide lipid A [periplasm]. Core oligosaccharide lipid A transport via ABC system (periplasm), encoded by WP_043881917.1.
- ATP [cytosol] + H2O [cytosol] + Core oligosaccharide lipid A [periplasm] -> ADP [cytosol] + H+ [cytosol] + Phosphate [cytosol] + Core oligosaccharide lipid A [extracellular space]. Core oligosaccharide lipid A transport via ABC system (periplasm to extracellular), encoded by lptB [WP_010296638_1] and WP_012772997.1 and WP_012772998.1 and WP_012773102.1 and WP_012773103.1.
- Core oligosaccharide lipid A + H+ + Hexadecanoate (n-C16:0) -> H2O + Hepta-acylated core oligosaccharide lipid A (E. coli) in the extracellular space. Core oligosaccharide lipid A:hexadecanoate transferase (n-C16:0) (extracellular membrane), encoded by WP_015842171.1.
- ATP [cytosol] + H2O [cytosol] + KDO(2)-lipid (A) [cytosol] -> ADP [cytosol] + H+ [cytosol] + Phosphate [cytosol] + KDO(2)-lipid (A) [periplasm]. Lipid A transport via ABC system (periplasm), encoded by WP_015840136.1 or WP_043881917.1.
- ATP [cytosol] + H2O [cytosol] + KDO(2)-lipid (A) [periplasm] -> ADP [cytosol] + H+ [cytosol] + Phosphate [cytosol] + KDO(2)-lipid (A) [extracellular space]. Lipid A transport via ABC system (periplasm to extracellular), encoded by lptB [WP_010296638_1] and WP_012772997.1 and WP_012772998.1 and WP_012773102.1 and WP_012773103.1.
- H+ + Hexadecanoate (n-C16:0) + KDO(2)-lipid (A) -> H2O + Hepta-acylated KDO(2)-lipid (A) in the extracellular space. Lipid A:hexadecanoate transferase (n-C16:0) (extracellular membrane), encoded by WP_015842171.1.
- KDO(2)-lipid (A) + Phosphatidylethanolamine (dihexadec-9enoyl, n-C16:1) -> 1,2-Diacyl-sn-glycerol (dihexadec-9-enoyl, n-C16:1) + Phosphoethanolamine KDO(2)-lipid (A) in the periplasm. Phosphoethanolamine transferase (c-C16:1), encoded by WP_015842290.1.
- ATP [cytosol] + H2O [cytosol] + Phosphoethanolamine KDO(2)-lipid (A) [periplasm] -> ADP [cytosol] + H+ [cytosol] + Phosphate [cytosol] + Phosphoethanolamine KDO(2)-lipid (A) [extracellular space]. Phosphoethanolamine lipid A transport via ABC system (periplasm to extracellular), encoded by lptB [WP_010296638_1] and WP_012772997.1 and WP_012772998.1 and WP_012773102.1 and WP_012773103.1.
- KDO(2)-lipid (A) + Phosphatidylethanolamine (dioctadec-11-enoyl, n-C18:1) -> 1,2-Diacyl-sn-glycerol (dioctadec-11-enoyl, n-C18:1) + Phosphoethanolamine KDO(2)-lipid (A) in the periplasm. Phosphoethanolamine transferase (c-C16:1), encoded by WP_015842290.1.
- Cis-hexadec-9-enoyl-[acyl-carrier protein] (n-C16:1) + KDO(2)-lipid IV(A) -> Acyl carrier protein + KDO(2)-lipid IV(A) with palmitoleoyl in the cytosol. Endotoxin Synthesis (palmitoleoyl ACP), encoded by WP_012773357.1.
- KDO(2)-lipid IV(A) with palmitoleoyl + Myristoyl-ACP (n-C14:0ACP) -> Acyl carrier protein + Cold adapted KDO(2)-lipid (A) in the cytosol. Endotoxin Synthesis (myristoyl transferase), encoded by WP_015840074.1.
- ATP [cytosol] + H2O [cytosol] + Cold adapted KDO(2)-lipid (A) [cytosol] -> ADP [cytosol] + H+ [cytosol] + Phosphate [cytosol] + Cold adapted KDO(2)-lipid (A) [periplasm]. Lipid (cold) A transport via ABC system (periplasm), encoded by WP_043881917.1.
- ATP [cytosol] + H2O [cytosol] + Cold adapted KDO(2)-lipid (A) [periplasm] -> ADP [cytosol] + H+ [cytosol] + Phosphate [cytosol] + Cold adapted KDO(2)-lipid (A) [extracellular space]. Cold lipid A transport via ABC system (periplasm to extracellular), encoded by lptB [WP_010296638_1] and WP_012772997.1 and WP_012772998.1 and WP_012773102.1 and WP_012773103.1.
- Sedoheptulose 7-phosphate -> D-Glycero-D-manno-heptose 7-phosphate in the cytosol. Sedoheptulose 7-phosphate isomerase (EC 5.3.1.28), encoded by lpcA [WP_005975726_1] or HER17_RS11785 [WP_010275858_1] or WP_012773024.1.
- ATP + D-Glycero-D-manno-heptose 7-phosphate -> ADP + D-Glycero-D-manno-heptose 1,7-bisphosphate + H+ in the cytosol. D-glycero-D-manno-heptose 7-phosphate kinase, encoded by WP_015841550.1.
- D-Glycero-D-manno-heptose 1,7-bisphosphate + H2O -> D-Glycero-D-manno-heptose 1-phosphate + Phosphate in the cytosol. D-glycero-D-manno-heptose 1,7-bisphosphate phosphatase, encoded by WP_015841488.1.
- ATP + D-Glycero-D-manno-heptose 1-phosphate + H+ -> ADP-D-glycero-D-manno-heptose + Diphosphate in the cytosol. D-glycero-D-manno-hepose 1-phosphate adenyltransferase (EC 2.7.7.70), encoded by WP_015841550.1.
- ADP-D-glycero-D-manno-heptose -> ADP-L-glycero-D-manno-heptose in the cytosol. ADP-D-glycero-D-manno-heptose epimerase (EC 5.1.3.20), encoded by WP_015842179.1.
- NAD+ + UDP-D-glucuronate -> CO2 + NADH + UDP-4-keto-pyranose in the cytosol. UDP-glucuronate C-4'' decarboxylase (EC 1.1.1.305), encoded by WP_015841105.1.
- L-Glutamate + UDP-4-keto-pyranose <-> 2-Oxoglutarate + Uridine 5''-diphospho-{beta}-4-deoxy-4-amino-L-arabinose in the cytosol. UDP-4''-ketopentose:UDP-4-amino-4-deoxy-L-arabinose aminotransferase (EC 2.6.1.87), encoded by WP_015840773.1 or WP_015841107.1.
- 10-Formyltetrahydrofolate + Uridine 5''-diphospho-{beta}-4-deoxy-4-amino-L-arabinose -> H+ + 5,6,7,8-Tetrahydrofolate + Uridine 5''-diphospho-{beta}-4-deoxy-4-formamido-L-arabinose in the cytosol. UDP-L-Ara4N formyltransferase (EC 2.1.2.13), encoded by WP_015841105.1.

Subsystem: Lipopolysaccharide Biosynthesis / Recycling